Carbohydrate-active enzymes of one genome, by CAZy family (locus or protein name [GenBank protein]).
Glycoside Hydrolases (GH) in 36 proteins; GlycosylTransferases (GT) in 41 proteins; Polysaccharide Lyases (PL) in 2 proteins; Carbohydrate Esterases (CE) in 4 proteins; Carbohydrate-Binding Modules (CBM) in 10 proteins

GH1
  ACGCEF_08275 [XKD34214.1]
GH1+GT4
  ACGCEF_07245 [XKD34013.1]
GH2
  ACGCEF_07240 [XKD34012.1]
GH3
  ACGCEF_17350 [XKD30511.1]
  ACGCEF_28225 (NagZ) [XKD32556.1]
GH13
  ACGCEF_28275 [XKD32566.1]
  ACGCEF_12015 [XKD34896.1]
  ACGCEF_11990 [XKD34891.1]
GH15
  ACGCEF_14670 [XKD29994.1]
GH19
  ACGCEF_18890 [XKD30803.1]
GH23
  ACGCEF_09355 [XKD34410.1]
  ACGCEF_02800 [XKD33188.1]
  ACGCEF_26440 [XKD32220.1]
GH23+CBM50
  ACGCEF_20440 [XKD31083.1]
GH31
  ACGCEF_18695 [XKD30767.1]
  ACGCEF_14400 [XKD35355.1]
GH32+GH32+CBM38
  ACGCEF_24915 [XKD31929.1]
GH43
  ACGCEF_02260 [XKD33082.1]
  ACGCEF_02290 [XKD33088.1]
  ACGCEF_02225 [XKD33075.1]
GH51
  ACGCEF_02255 [XKD33081.1]
GH73
  ACGCEF_13270 [XKD35136.1]
  ACGCEF_24015 (FlgJ) [XKD31759.1]
GH102
  ACGCEF_04585 [XKD35381.1]
GH103
  ACGCEF_08085 (MltB) [XKD34176.1]
GH109
  ACGCEF_14415 [XKD29945.1]
GH146
  ACGCEF_02265 [XKD33083.1]
GHnc
  ACGCEF_13445 [XKD35171.1]
  ACGCEF_13430 [XKD35168.1]
  ACGCEF_29345 [XKD35659.1]
GT1
  ACGCEF_20485 [XKD31091.1]
GT2
  ACGCEF_03560 [XKD33324.1]
  ACGCEF_22490 [XKD31468.1]
  ACGCEF_27870 (fragment) [XKD32492.1]
  ACGCEF_04375 [XKD33484.1]
  ACGCEF_22370 [XKD31445.1]
  ACGCEF_08495 [XKD34257.1]
GT2+GT4
  ACGCEF_15470 [XKD30144.1]
GT4
  ACGCEF_15540 [XKD30158.1]
  ACGCEF_08515 [XKD34261.1]
  ACGCEF_08510 [XKD34260.1]
  ACGCEF_08535 [XKD34265.1]
  ACGCEF_15545 [XKD30159.1]
  ACGCEF_15555 [XKD30161.1]
  ACGCEF_27860 [XKD35539.1]
  ACGCEF_15480 [XKD30146.1]
  ACGCEF_27865 [XKD32491.1]
GT9
  ACGCEF_25425 [XKD32027.1]
  ACGCEF_26055 (WaaC) [XKD32147.1]
GT19
  ACGCEF_13815 (LpxB) [XKD35244.1]
GT20
  ACGCEF_14660 [XKD29992.1]
GT28
  ACGCEF_05765 (MurG) [XKD33740.1]
  ACGCEF_02855 [XKD33199.1]
GT30
  ACGCEF_26050 (WaaA) [XKD32146.1]
GT41
  ACGCEF_13420 [XKD35166.1]
GT51
  ACGCEF_27635 [XKD32448.1]
  ACGCEF_17400 [XKD30520.1]
  ACGCEF_10025 (PbpC) [XKD34536.1]
  ACGCEF_03440 [XKD33303.1]
  ACGCEF_18240 [XKD30679.1]
  ACGCEF_26245 (MtgA) [XKD32183.1]
GT83
  ACGCEF_22475 [XKD31465.1]
GT84+GH189+GH94
  ACGCEF_03055 [XKD35371.1]
GT104
  ACGCEF_11090 (EarP) [XKD34727.1]
GT119
  ACGCEF_05760 (FtsW) [XKD33739.1]
  ACGCEF_04820 (RodA) [XKD33560.1]
GT121
  ACGCEF_25325 [XKD32007.1]
GTnc
  ACGCEF_15420 [XKD30134.1]
  ACGCEF_15565 [XKD30163.1]
PL12
  ACGCEF_08525 [XKD34263.1]
PL15
  ACGCEF_08500 [XKD34258.1]
CE4
  ACGCEF_06115 (PuuE) [XKD33796.1]
CE9
  ACGCEF_07565 (NagA) [XKD34077.1]
  ACGCEF_14375 [XKD35351.1]
CE11
  ACGCEF_05855 (LpxC) [XKD33757.1]
CBM5+GH18
  ACGCEF_16010 [XKD30249.1]
  ACGCEF_10695 [XKD34659.1]
CBM5+GH19
  ACGCEF_10690 [XKD34658.1]
CBM12+CBM5+GH18
  ACGCEF_21880 [XKD31354.1]
CBM32+CBM32
  ACGCEF_11250 [XKD34756.1]
CBM50
  ACGCEF_21895 [XKD35498.1]
CBMnc
  ACGCEF_01320 (fragment) [XKD32903.1]

Together, these records describe Janthinobacterium rivuli MSP1.